Cell cycle organisation > mitosis and meiosis > chromosome segregation > kinetochore proteins > NDC80 outer kinetochore complex > component NUF2
Coffea canephora, MapMan bin assignment (PLAZA 5.0)

Identifier: 13.3.2.3.2.2
Parent bin: Cell cycle organisation > mitosis and meiosis > chromosome segregation > kinetochore proteins > NDC80 outer kinetochore complex

Genes assigned to this bin (1):
- Cc02_g22580
